L-leucine biosynthesis in Sungouiella intermedia

Class: Amino-acid biosynthesis. Proteins placed by automatic annotation (unreviewed entries).

Sub-pathway: L-leucine from 3-methyl-2-oxobutanoate
Step 2 of 4: 3-isopropylmalate dehydratase (EC 4.2.1.33). Genes: SAMEA4029010_CIC11G00000001434 (A0A1L0DKD3)
  (2R,3S)-3-isopropylmalate = (2S)-2-isopropylmalate [RHEA:32287]
Step 3 of 4: 3-isopropylmalate dehydrogenase (EC 1.1.1.85). Genes: SAMEA4029010_CIC11G00000002700 (A0A1L0DUW8)
  (2R,3S)-3-isopropylmalate + NAD(+) = 4-methyl-2-oxopentanoate + CO2 + NADH [RHEA:32271]
